Organism: Beta vulgaris
Source: MapMan bin assignment (PLAZA 5.0)

Genes assigned to this bin (1):
- EL10Ac7g16720

MapMan bin: RNA processing > messenger ribonucleoparticle (mRNP) export > mRNP remodeling > ATP-dependent helicase (DBP5/LOS4)
Identifier: 16.10.3.1
Parent bin: RNA processing > messenger ribonucleoparticle (mRNP) export > mRNP remodeling
